# RNA processing > pre-mRNA splicing > spliceosome-associated non-snRNP factor activities > splicing factor (RSZ21/22)

Organism: Actinidia chinensis
Source: MapMan bin assignment (PLAZA 5.0)

Genes assigned to this bin (4):
Actinidia01710, Actinidia06434, Actinidia08173, Actinidia27780

Identifier: 16.2.6.4
Parent bin: RNA processing > pre-mRNA splicing > spliceosome-associated non-snRNP factor activities
